(R,R)-butane-2,3-diol biosynthesis in Weissella bombi

Class: Polyol metabolism. Proteins placed by automatic annotation (unreviewed entries).

Sub-pathway: (R,R)-butane-2,3-diol from pyruvate
Step 2 of 3: acetolactate decarboxylase (EC 4.1.1.5). Genes: GA0061074_1044 (A0A1C4A4I0)
  (2S)-2-acetolactate + H(+) = (R)-acetoin + CO2 [RHEA:21580]
